L-arginine degradation via AST pathway in Vibrio scophthalmi

Class: Amino-acid degradation. Proteins placed by automatic annotation (unreviewed entries).

Sub-pathway: L-glutamate and succinate from L-arginine
Step 4 of 5: succinylglutamate-semialdehyde dehydrogenase (EC 1.2.1.71). Genes: mmsA (VSVS05_02538, A0A1C7FCE7)
  N-succinyl-L-glutamate 5-semialdehyde + NAD(+) + H2O = N-succinyl-L-glutamate + NADH + 2 H(+) [RHEA:10812]
Step 5 of 5: succinylglutamate desuccinylase (EC 3.5.1.96). Genes: astE (VSVS05_01233, A0A1B1NNP9)
  N-succinyl-L-glutamate + H2O = L-glutamate + succinate [RHEA:15169]
